Glycerophospholipid metabolism in Pseudodesulfovibrio indicus J2
Subsystem of EMBL GEMs Pseudodesulfovibrio indicus J2, a genome-scale metabolic model of Pseudodesulfovibrio indicus J2. It holds 121 reactions and 16 genes.
The model file names no subsystems; reactions are grouped by the subsystem or pathway that their identifiers have in BiGG, VMH, KEGG or MetaCyc, so a group may be only a fragment of its pathway.

reaction | equation | compartment | EC | gene rule | PMID
Acyl-(acyl carrier protein):phosphate acyltransferase (C12:0) | Dodecanoyl-ACP (n-C12:0ACP) + H+ + Phosphate => Acyl carrier protein + Dodecanoly-phosphate (n-C12:0) | cytosol | - | WP_066801483.1 | -
Acyl-phosphate:glycerol-3-phosphate acyltransferase (C12:0) | Dodecanoly-phosphate (n-C12:0) + Glycerol 3-phosphate => 1-dodecanoyl-sn-glycerol 3-phosphate + H+ + Phosphate | cytosol | - | WP_066802503.1 | -
1-tetradecanoyl-sn-glycerol 3-phosphate O-acyltransferase (n-C12:0) | 1-dodecanoyl-sn-glycerol 3-phosphate + Dodecanoyl-ACP (n-C12:0ACP) => Acyl carrier protein + 1,2-didodecanoyl-sn-glycerol 3-phosphate | cytosol | 2.3.1.51 | WP_066805346.1 | -
CDP-diacylglycerol synthetase (n-C12:0) | CTP + H+ + 1,2-didodecanoyl-sn-glycerol 3-phosphate => CDP-1,2-didodecanoylglycerol + Diphosphate | cytosol | 2.7.7.41 | WP_066805261.1 or WP_066805372.1 | -
Phosphatidylglycerol synthase (n-C12:0) | CDP-1,2-didodecanoylglycerol + Glycerol 3-phosphate => CMP + H+ + Phosphatidylglycerophosphate (didodecanoyl, n-C12:0) | cytosol | 2.7.8.5 | WP_066804763.1 | -
Phosphatidylglycerol phosphate phosphatase (n-C14:0) | H2O + Phosphatidylglycerophosphate (didodecanoyl, n-C12:0) => Phosphatidylglycerol (didodecanoyl, n-C12:0) + Phosphate | cytosol | 3.1.3.27 | WP_066803808.1 | -
Phosphatidylserine syntase (n-C12:0) | CDP-1,2-didodecanoylglycerol + L-Serine => CMP + H+ + Phosphatidylserine (didodecanoyl, n-C12:0) | cytosol | 2.7.8.8 | WP_066803490.1 | -
Phosphatidylserine decarboxylase (n-C12:0) | H+ + Phosphatidylserine (didodecanoyl, n-C12:0) => CO2 + Phosphatidylethanolamine (didodecanoyl, n-C12:0) | cytosol | 4.1.1.65 | WP_066803488.1 | -
Acylphosphatase (C12:0) | Dodecanoly-phosphate (n-C12:0) + H2O => Dodecanoate (n-C12:0) + 2 H+ + Phosphate | cytosol | - | WP_066801394.1 | -
Acyl-(acyl carrier protein):phosphate acyltransferase (C14:0) | H+ + Myristoyl-ACP (n-C14:0ACP) + Phosphate => Acyl carrier protein + Tetradecanoyl-phosphate (n-C14:0) | cytosol | - | WP_066801483.1 | -
Acyl-phosphate:glycerol-3-phosphate acyltransferase (C14:0) | Glycerol 3-phosphate + Tetradecanoyl-phosphate (n-C14:0) => 1-tetradecanoyl-sn-glycerol 3-phosphate + H+ + Phosphate | cytosol | - | WP_066802503.1 | -
1-tetradecanoyl-sn-glycerol 3-phosphate O-acyltransferase (n-C14:0) | 1-tetradecanoyl-sn-glycerol 3-phosphate + Myristoyl-ACP (n-C14:0ACP) => Acyl carrier protein + 1,2-ditetradecanoyl-sn-glycerol 3-phosphate | cytosol | 2.3.1.51 | WP_066805346.1 | -
CDP-diacylglycerol synthetase (n-C14:0) | CTP + H+ + 1,2-ditetradecanoyl-sn-glycerol 3-phosphate => CDP-1,2-ditetradecanoylglycerol + Diphosphate | cytosol | 2.7.7.41 | WP_066805261.1 or WP_066805372.1 | -
Phosphatidylglycerol synthase (n-C14:0) | CDP-1,2-ditetradecanoylglycerol + Glycerol 3-phosphate => CMP + H+ + Phosphatidylglycerophosphate (ditetradecanoyl, n-C14:0) | cytosol | - | WP_066804763.1 | -
Phosphatidylglycerol phosphate phosphatase (n-C14:0) | H2O + Phosphatidylglycerophosphate (ditetradecanoyl, n-C14:0) => Phosphatidylglycerol (ditetradecanoyl, n-C14:0) + Phosphate | cytosol | - | WP_066803808.1 | -
Phosphatidylserine syntase (n-C14:0) | CDP-1,2-ditetradecanoylglycerol + L-Serine => CMP + H+ + Phosphatidylserine (ditetradecanoyl, n-C14:0) | cytosol | - | WP_066803490.1 | -
Phosphatidylserine decarboxylase (n-C14:0) | H+ + Phosphatidylserine (ditetradecanoyl, n-C14:0) => CO2 + Phosphatidylethanolamine (ditetradecanoyl, n-C14:0) | cytosol | - | WP_066803488.1 | -
Acylphosphatase (C14:0) | H2O + Tetradecanoyl-phosphate (n-C14:0) => 2 H+ + Phosphate + Tetradecanoate (n-C14:0) | cytosol | - | WP_066801394.1 | -
2-acyl-glycerophospho-glycerol acyltransferase (n-C14:0) | 2-Acyl-sn-glycero-3-phosphoglycerol (n-C14:0) + ATP + Tetradecanoate (n-C14:0) => AMP + Phosphatidylglycerol (ditetradecanoyl, n-C14:0) + Diphosphate | cytosol | - | WP_066802564.1 | -
Acyl-(acyl carrier protein):phosphate acyltransferase (C14:1) | H+ + Phosphate + Cis-tetradec-7-enoyl-[acyl-carrier protein] (n-C14:1) => Acyl carrier protein + Tetradecanoyl-phosphate (n-C14:1) | cytosol | - | WP_066801483.1 | -
Acyl-phosphate:glycerol-3-phosphate acyltransferase (C14:1) | Glycerol 3-phosphate + Tetradecanoyl-phosphate (n-C14:1) => 1-tetradec-7-enoyl-sn-glycerol 3-phosphate + H+ + Phosphate | cytosol | - | WP_066802503.1 | -
1-tetradec-7-enoyl-sn-glycerol 3-phosphate O-acyltransferase (n-C14:1) | 1-tetradec-7-enoyl-sn-glycerol 3-phosphate + Cis-tetradec-7-enoyl-[acyl-carrier protein] (n-C14:1) => Acyl carrier protein + 1,2-ditetradec-7-enoyl-sn-glycerol 3-phosphate | cytosol | 2.3.1.51 | WP_066805346.1 | -
CDP-diacylglycerol synthetase (n-C14:1) | CTP + H+ + 1,2-ditetradec-7-enoyl-sn-glycerol 3-phosphate => CDP-1,2-ditetradec-7-enoylglycerol + Diphosphate | cytosol | 2.7.7.41 | WP_066805372.1 | -
Phosphatidylglycerol synthase (n-C14:1) | CDP-1,2-ditetradec-7-enoylglycerol + Glycerol 3-phosphate => CMP + H+ + Phosphatidylglycerophosphate (ditetradec-7-enoyl, n-C14:1) | cytosol | - | WP_066804763.1 | -
Phosphatidylglycerol phosphate phosphatase (n-C14:1) | H2O + Phosphatidylglycerophosphate (ditetradec-7-enoyl, n-C14:1) => Phosphatidylglycerol (ditetradec-7-enoyl, n-C14:1) + Phosphate | cytosol | - | WP_066803808.1 | -
Phosphatidylserine syntase (n-C14:1) | CDP-1,2-ditetradec-7-enoylglycerol + L-Serine => CMP + H+ + Phosphatidylserine (ditetradec-7-enoyl, n-C14:1) | cytosol | - | WP_066803490.1 | -
Phosphatidylserine decarboxylase (n-C14:1) | H+ + Phosphatidylserine (ditetradec-7-enoyl, n-C14:1) => CO2 + Phosphatidylethanolamine (ditetradec-7-enoyl, n-C14:1) | cytosol | - | WP_066803488.1 | -
Acylphosphatase (C14:1) | H2O + Tetradecanoyl-phosphate (n-C14:1) => 2 H+ + Phosphate + Tetradecenoate (n-C14:1) | cytosol | - | WP_066801394.1 | -
2-acyl-glycerophospho-glycerol acyltransferase (n-C14:1) | 2-Acyl-sn-glycero-3-phosphoglycerol (n-C14:1) + ATP + Tetradecenoate (n-C14:1) => AMP + Phosphatidylglycerol (ditetradec-7-enoyl, n-C14:1) + Diphosphate | cytosol | - | WP_066802564.1 | -
Acyl-(acyl carrier protein):phosphate acyltransferase (C16:0) | H+ + Palmitoyl-ACP (n-C16:0ACP) + Phosphate => Acyl carrier protein + Hexadecanoyl-phosphate (n-C16:0) | cytosol | - | WP_066801483.1 | -
Acyl-phosphate:glycerol-3-phosphate acyltransferase (C16:0) | Glycerol 3-phosphate + Hexadecanoyl-phosphate (n-C16:0) => 1-hexadecanoyl-sn-glycerol 3-phosphate + H+ + Phosphate | cytosol | - | WP_066802503.1 | -
1-hexadecanoyl-sn-glycerol 3-phosphate O-acyltransferase (n-C16:0) | 1-hexadecanoyl-sn-glycerol 3-phosphate + Palmitoyl-ACP (n-C16:0ACP) => Acyl carrier protein + 1,2-dihexadecanoyl-sn-glycerol 3-phosphate | cytosol | 2.3.1.51 | WP_066805346.1 | -
CDP-diacylglycerol synthetase (n-C16:0) | CTP + H+ + 1,2-dihexadecanoyl-sn-glycerol 3-phosphate => CDP-1,2-dihexadecanoylglycerol + Diphosphate | cytosol | 2.7.7.41 | WP_066805261.1 or WP_066805372.1 | -
Phosphatidylglycerol synthase (n-C16:0) | CDP-1,2-dihexadecanoylglycerol + Glycerol 3-phosphate => CMP + H+ + Phosphatidylglycerophosphate (dihexadecanoyl, n-C16:0) | cytosol | 2.7.8.5 | WP_066804763.1 | -
Phosphatidylglycerol phosphate phosphatase (n-C16:0) | H2O + Phosphatidylglycerophosphate (dihexadecanoyl, n-C16:0) => Phosphatidylglycerol (dihexadecanoyl, n-C16:0) + Phosphate | cytosol | 3.1.3.27 | WP_066803808.1 | -
Phosphatidylserine syntase (n-C16:0) | CDP-1,2-dihexadecanoylglycerol + L-Serine => CMP + H+ + Phosphatidylserine (dihexadecanoyl, n-C16:0) | cytosol | 2.7.8.8 | WP_066803490.1 | -
Phosphatidylserine decarboxylase (n-C16:0) | H+ + Phosphatidylserine (dihexadecanoyl, n-C16:0) => CO2 + Phosphatidylethanolamine (dihexadecanoyl, n-C16:0) | cytosol | 4.1.1.65 | WP_066803488.1 | -
Acylphosphatase (C16:0) | H2O + Hexadecanoyl-phosphate (n-C16:0) => 2 H+ + Hexadecanoate (n-C16:0) + Phosphate | cytosol | - | WP_066801394.1 | -
2-acyl-glycerophospho-ethanolamine acyltransferase (n-C16:0) | 2-Acyl-sn-glycero-3-phosphoethanolamine (n-C16:0) + ATP + Hexadecanoate (n-C16:0) => AMP + Phosphatidylethanolamine (dihexadecanoyl, n-C16:0) + Diphosphate | cytosol | 2.3.1.40 | WP_066802564.1 | -
Acyl-(acyl carrier protein):phosphate acyltransferase (C16:1) | H+ + Cis-hexadec-9-enoyl-[acyl-carrier protein] (n-C16:1) + Phosphate => Acyl carrier protein + Hexadecanoyl-phosphate (n-C16:1) | cytosol | - | WP_066801483.1 | -
Acyl-phosphate:glycerol-3-phosphate acyltransferase (C16:1) | Glycerol 3-phosphate + Hexadecanoyl-phosphate (n-C16:1) => 1-hexadec-9-enoyl-sn-glycerol 3-phosphate + H+ + Phosphate | cytosol | - | WP_066802503.1 | -
1-hexadec-7-enoyl-sn-glycerol 3-phosphate O-acyltransferase (n-C16:1) | 1-hexadec-9-enoyl-sn-glycerol 3-phosphate + Cis-hexadec-9-enoyl-[acyl-carrier protein] (n-C16:1) => Acyl carrier protein + 1,2-dihexadec-9-enoyl-sn-glycerol 3-phosphate | cytosol | 2.3.1.51 | WP_066805346.1 | -
CDP-diacylglycerol synthetase (n-C16:1) | CTP + H+ + 1,2-dihexadec-9-enoyl-sn-glycerol 3-phosphate => CDP-1,2-dihexadec-9-enoylglycerol + Diphosphate | cytosol | 2.7.7.41 | WP_066805261.1 or WP_066805372.1 | -
Phosphatidylglycerol synthase (n-C16:1) | CDP-1,2-dihexadec-9-enoylglycerol + Glycerol 3-phosphate => CMP + H+ + Phosphatidylglycerophosphate (dihexadec-9-enoyl, n-C16:1) | cytosol | 2.7.8.5 | WP_066804763.1 | -
Phosphatidylglycerol phosphate phosphatase (n-C16:1) | H2O + Phosphatidylglycerophosphate (dihexadec-9-enoyl, n-C16:1) => Phosphatidylglycerol (dihexadec-9-enoyl, n-C16:1) + Phosphate | cytosol | 3.1.3.27 | WP_066803808.1 | -
Phosphatidylserine syntase (n-C16:1) | CDP-1,2-dihexadec-9-enoylglycerol + L-Serine => CMP + H+ + Phosphatidylserine (dihexadec-9-enoyl, n-C16:1) | cytosol | 2.7.8.8 | WP_066803490.1 | -
Phosphatidylserine decarboxylase (n-C16:1) | H+ + Phosphatidylserine (dihexadec-9-enoyl, n-C16:1) => CO2 + Phosphatidylethanolamine (dihexadec-9enoyl, n-C16:1) | cytosol | 4.1.1.65 | WP_066803488.1 | -
Acylphosphatase (C16:1) | H2O + Hexadecanoyl-phosphate (n-C16:1) => 2 H+ + Hexadecenoate (n-C16:1) + Phosphate | cytosol | - | WP_066801394.1 | -
Acyl-(acyl carrier protein):phosphate acyltransferase (C18:0) | H+ + Octadecanoyl-ACP (n-C18:0ACP) + Phosphate => Acyl carrier protein + Octadecanoyl-phosphate (n-C18:0) | cytosol | - | WP_066801483.1 | -
Acyl-phosphate:glycerol-3-phosphate acyltransferase (C18:0) | Glycerol 3-phosphate + Octadecanoyl-phosphate (n-C18:0) => 1-octadecanoyl-sn-glycerol 3-phosphate + H+ + Phosphate | cytosol | - | WP_066802503.1 | -
1-octadecanoyl-sn-glycerol 3-phosphate O-acyltransferase (n-C18:0) | 1-octadecanoyl-sn-glycerol 3-phosphate + Octadecanoyl-ACP (n-C18:0ACP) => Acyl carrier protein + 1,2-dioctadecanoyl-sn-glycerol 3-phosphate | cytosol | 2.3.1.51 | WP_066805346.1 | -
CDP-diacylglycerol synthetase (n-C18:0) | CTP + H+ + 1,2-dioctadecanoyl-sn-glycerol 3-phosphate => CDP-1,2-dioctadecanoylglycerol + Diphosphate | cytosol | 2.7.7.41 | WP_066805261.1 or WP_066805372.1 | -
Phosphatidylglycerol synthase (n-C18:0) | CDP-1,2-dioctadecanoylglycerol + Glycerol 3-phosphate => CMP + H+ + Phosphatidylglycerophosphate (dioctadecanoyl, n-C18:0) | cytosol | 2.7.8.5 | WP_066804763.1 | -
Phosphatidylglycerol phosphate phosphatase (n-C18:0) | H2O + Phosphatidylglycerophosphate (dioctadecanoyl, n-C18:0) => Phosphatidylglycerol (dioctadecanoyl, n-C18:0) + Phosphate | cytosol | 3.1.3.27 | WP_066803808.1 | -
Phosphatidylserine syntase (n-C18:0) | CDP-1,2-dioctadecanoylglycerol + L-Serine => CMP + H+ + Phosphatidylserine (dioctadecanoyl, n-C18:0) | cytosol | 2.7.8.8 | WP_066803490.1 | -
Phosphatidylserine decarboxylase (n-C18:0) | H+ + Phosphatidylserine (dioctadecanoyl, n-C18:0) => CO2 + Phosphatidylethanolamine (dioctadecanoyl, n-C18:0) | cytosol | 4.1.1.65 | WP_066803488.1 | -
Acylphosphatase (C18:0) | H2O + Octadecanoyl-phosphate (n-C18:0) => 2 H+ + Octadecanoate (n-C18:0) + Phosphate | cytosol | - | WP_066801394.1 | -
2-acyl-glycerophospho-ethanolamine acyltransferase (n-C18:0) | 2-Acyl-sn-glycero-3-phosphoethanolamine (n-C18:0) + ATP + Octadecanoate (n-C18:0) => AMP + Phosphatidylethanolamine (dioctadecanoyl, n-C18:0) + Diphosphate | cytosol | 2.3.1.40 | WP_066802564.1 | -
Acyl-(acyl carrier protein):phosphate acyltransferase (C18:1) | H+ + Cis-octadec-11-enoyl-[acyl-carrier protein] (n-C18:1) + Phosphate => Acyl carrier protein + Octadecanoyl-phosphate (n-C18:1) | cytosol | - | WP_066801483.1 | -
Acyl-phosphate:glycerol-3-phosphate acyltransferase (C18:1) | Glycerol 3-phosphate + Octadecanoyl-phosphate (n-C18:1) => 1-octadec-11-enoyl-sn-glycerol 3-phosphate + H+ + Phosphate | cytosol | - | WP_066802503.1 | -
1-octadec-7-enoyl-sn-glycerol 3-phosphate O-acyltransferase (n-C18:1) | 1-octadec-11-enoyl-sn-glycerol 3-phosphate + Cis-octadec-11-enoyl-[acyl-carrier protein] (n-C18:1) => Acyl carrier protein + 1,2-dioctadec-11-enoyl-sn-glycerol 3-phosphate | cytosol | 2.3.1.51 | WP_066805346.1 | -
CDP-diacylglycerol synthetase (n-C18:1) | CTP + H+ + 1,2-dioctadec-11-enoyl-sn-glycerol 3-phosphate => CDP-1,2-dioctadec-11-enoylglycerol + Diphosphate | cytosol | 2.7.7.41 | WP_066805261.1 or WP_066805372.1 | -
Phosphatidylglycerol synthase (n-C18:1) | CDP-1,2-dioctadec-11-enoylglycerol + Glycerol 3-phosphate => CMP + H+ + Phosphatidylglycerophosphate (dioctadec-11-enoyl, n-C18:1) | cytosol | 2.7.8.5 | WP_066804763.1 | -
Phosphatidylglycerol phosphate phosphatase (n-C18:1) | H2O + Phosphatidylglycerophosphate (dioctadec-11-enoyl, n-C18:1) => Phosphatidylglycerol (dioctadec-11-enoyl, n-C18:1) + Phosphate | cytosol | 3.1.3.27 | WP_066803808.1 | -
Phosphatidylserine syntase (n-C18:1) | CDP-1,2-dioctadec-11-enoylglycerol + L-Serine => CMP + H+ + Phosphatidylserine (dioctadec-11-enoyl, n-C18:1) | cytosol | 2.7.8.8 | WP_066803490.1 | -
Phosphatidylserine decarboxylase (n-C18:1) | H+ + Phosphatidylserine (dioctadec-11-enoyl, n-C18:1) => CO2 + Phosphatidylethanolamine (dioctadec-11-enoyl, n-C18:1) | cytosol | 4.1.1.65 | WP_066803488.1 | -
Acylphosphatase (C18:1) | H2O + Octadecanoyl-phosphate (n-C18:1) => 2 H+ + Octadecenoate (n-C18:1) + Phosphate | cytosol | - | WP_066801394.1 | -
Glycerophosphodiester phosphodiesterase (Glycerophosphoethanolamine) | Sn-Glycero-3-phosphoethanolamine + H2O => Ethanolamine + Glycerol 3-phosphate + H+ | cytosol | 3.1.4.46 | WP_066806551.1 | -
Glycerol-3-phosphate dehydrogenase (NAD) | Glycerol 3-phosphate + Nicotinamide adenine dinucleotide <=> Dihydroxyacetone phosphate + H+ + Nicotinamide adenine dinucleotide - reduced | cytosol | 1.1.1.94 | WP_066801093.1 or WP_066804839.1 | -
Phosphatidylglycerol phosphate phosphatase (periplasm, n-C14:0) | H2O + Phosphatidylglycerophosphate (didodecanoyl, n-C12:0) => Phosphatidylglycerol (didodecanoyl, n-C12:0) + Phosphate | periplasm | 3.1.3.27 | WP_066803808.1 | -
Cardiolipin synthase (periplasmic, n-C12:0) | 2 Phosphatidylglycerol (didodecanoyl, n-C12:0) <=> Cardiolipin (tetradodecanoyl, n-C12:0) + Glycerol | periplasm | - | WP_078063773.1 | -
Cardiolipin hydrolase (periplasm, n-C12:0) | Cardiolipin (tetradodecanoyl, n-C12:0) + H2O => H+ + 1,2-didodecanoyl-sn-glycerol 3-phosphate + Phosphatidylglycerol (didodecanoyl, n-C12:0) | periplasm | - | - | -
Phospholipase A2 (phosphatidate, n-C12:0) (periplasm) | H2O + 1,2-didodecanoyl-sn-glycerol 3-phosphate => 1-dodecanoyl-sn-glycerol 3-phosphate + Dodecanoate (n-C12:0) + H+ | periplasm | 3.1.1.4 | - | -
Lysophospholipase L1 (2-acylglycerophosphotidate, n-C12:0) (periplasm) | 1-dodecanoyl-sn-glycerol 3-phosphate + H2O => Dodecanoate (n-C12:0) + Glycerol 3-phosphate + H+ | periplasm | 3.1.1.5 | WP_066803427.1 | -
Cardiolipin synthase (periplasmic, n-C16:0) | 2 Phosphatidylglycerol (dihexadecanoyl, n-C16:0) <=> Cardiolipin (tetrahexadecanoyl, n-C16:0) + Glycerol | periplasm | - | WP_078063773.1 | -
Cardiolipin hydrolase (periplasm, n-C16:0) | Cardiolipin (tetrahexadecanoyl, n-C16:0) + H2O => H+ + 1,2-dihexadecanoyl-sn-glycerol 3-phosphate + Phosphatidylglycerol (dihexadecanoyl, n-C16:0) | periplasm | - | - | -
Phospholipase A2 (phosphatidate, n-C16:0) (periplasm) | H2O + 1,2-dihexadecanoyl-sn-glycerol 3-phosphate => 1-hexadecanoyl-sn-glycerol 3-phosphate + H+ + Hexadecanoate (n-C16:0) | periplasm | 3.1.1.4 | - | -
Lysophospholipase L1 (2-acylglycerophosphotidate, n-C16:0) (periplasm) | 1-hexadecanoyl-sn-glycerol 3-phosphate + H2O => Glycerol 3-phosphate + H+ + Hexadecanoate (n-C16:0) | periplasm | 3.1.1.5 | WP_066803427.1 | -
Cardiolipin synthase (periplasmic, n-C16:1) | 2 Phosphatidylglycerol (dihexadec-9-enoyl, n-C16:1) <=> Cardiolipin (tetrahexadec-9-enoyl, n-C16:1) + Glycerol | periplasm | - | WP_078063773.1 | -
Cardiolipin hydrolase (periplasm, n-C16:1) | Cardiolipin (tetrahexadec-9-enoyl, n-C16:1) + H2O => H+ + 1,2-dihexadec-9-enoyl-sn-glycerol 3-phosphate + Phosphatidylglycerol (dihexadec-9-enoyl, n-C16:1) | periplasm | - | - | -
Phospholipase A2 (phosphatidate, n-C16:1) (periplasm) | H2O + 1,2-dihexadec-9-enoyl-sn-glycerol 3-phosphate => 1-hexadec-9-enoyl-sn-glycerol 3-phosphate + H+ + Hexadecenoate (n-C16:1) | periplasm | - | - | -
Lysophospholipase L1 (2-acylglycerophosphotidate, n-C16:1) (periplasm) | 1-hexadec-9-enoyl-sn-glycerol 3-phosphate + H2O => Glycerol 3-phosphate + H+ + Hexadecenoate (n-C16:1) | periplasm | - | WP_066803427.1 | -
Cardiolipin synthase (periplasmic, n-C18:0) | 2 Phosphatidylglycerol (dioctadecanoyl, n-C18:0) <=> Cardiolipin (tetraoctadecanoyl, n-C18:0) + Glycerol | periplasm | - | WP_078063773.1 | -
Cardiolipin hydrolase (periplasm, n-C18:0) | Cardiolipin (tetraoctadecanoyl, n-C18:0) + H2O => H+ + 1,2-dioctadecanoyl-sn-glycerol 3-phosphate + Phosphatidylglycerol (dioctadecanoyl, n-C18:0) | periplasm | - | - | -
Phospholipase A2 (phosphatidate, n-C18:0) (periplasm) | H2O + 1,2-dioctadecanoyl-sn-glycerol 3-phosphate => 1-octadecanoyl-sn-glycerol 3-phosphate + H+ + Octadecanoate (n-C18:0) | periplasm | 3.1.1.4 | - | -
Lysophospholipase L1 (2-acylglycerophosphotidate, n-C18:0) (periplasm) | 1-octadecanoyl-sn-glycerol 3-phosphate + H2O => Glycerol 3-phosphate + H+ + Octadecanoate (n-C18:0) | periplasm | 3.1.1.5 | WP_066803427.1 | -
Cardiolipin synthase (periplasmic, n-C18:1) | 2 Phosphatidylglycerol (dioctadec-11-enoyl, n-C18:1) <=> Cardiolipin (tetraoctadec-11-enoyl, n-C18:1) + Glycerol | periplasm | - | WP_078063773.1 | -
Cardiolipin hydrolase (periplasm, n-C18:1) | Cardiolipin (tetraoctadec-11-enoyl, n-C18:1) + H2O => H+ + 1,2-dioctadec-11-enoyl-sn-glycerol 3-phosphate + Phosphatidylglycerol (dioctadec-11-enoyl, n-C18:1) | periplasm | - | - | -
Phospholipase A2 (phosphatidate, n-C18:1) (periplasm) | H2O + 1,2-dioctadec-11-enoyl-sn-glycerol 3-phosphate => 1-octadec-11-enoyl-sn-glycerol 3-phosphate + H+ + Octadecenoate (n-C18:1) | periplasm | - | - | -
Lysophospholipase L1 (2-acylglycerophosphotidate, n-C18:1) (periplasm) | 1-octadec-11-enoyl-sn-glycerol 3-phosphate + H2O => Glycerol 3-phosphate + H+ + Octadecenoate (n-C18:1) | periplasm | - | WP_066803427.1 | -
Phosphatidylglycerol phosphate phosphatase (periplasm, n-C14:0) | H2O + Phosphatidylglycerophosphate (ditetradecanoyl, n-C14:0) => Phosphatidylglycerol (ditetradecanoyl, n-C14:0) + Phosphate | periplasm | - | WP_066803808.1 | -
Phospholipase A1 (phosphatidylglycerol, n-C14:0) (periplasm) | H2O + Phosphatidylglycerol (ditetradecanoyl, n-C14:0) => 2-Acyl-sn-glycero-3-phosphoglycerol (n-C14:0) + H+ + Tetradecanoate (n-C14:0) | periplasm | - | - | -
Phospholipase A2 (phosphatidylglycerol, n-C14:0) (periplasm) | H2O + Phosphatidylglycerol (ditetradecanoyl, n-C14:0) => 1-Acyl-sn-glycero-3-phosphoglycerol (n-C14:0) + H+ + Tetradecanoate (n-C14:0) | periplasm | - | - | -
Lysophospholipase L1 (2-acylglycerophosphoglycerol, n-C14:0) (periplasm) | 1-Acyl-sn-glycero-3-phosphoglycerol (n-C14:0) + H2O => Glycerophosphoglycerol + H+ + Tetradecanoate (n-C14:0) | periplasm | - | WP_066803427.1 | -
Glycerophosphodiester phosphodiesterase (Glycerophosphoglycerol) | Glycerophosphoglycerol + H2O => Glycerol + Glycerol 3-phosphate + H+ | periplasm | 3.1.4.46 | - | -
Phosphatidylglycerol phosphate phosphatase (periplasm, n-C14:1) | H2O + Phosphatidylglycerophosphate (ditetradec-7-enoyl, n-C14:1) => Phosphatidylglycerol (ditetradec-7-enoyl, n-C14:1) + Phosphate | periplasm | - | WP_066803808.1 | -
Phospholipase A1 (phosphatidylglycerol, n-C14:1) (periplasm) | H2O + Phosphatidylglycerol (ditetradec-7-enoyl, n-C14:1) => 2-Acyl-sn-glycero-3-phosphoglycerol (n-C14:1) + H+ + Tetradecenoate (n-C14:1) | periplasm | - | - | -
Phospholipase A2 (phosphatidylglycerol, n-C14:1) (periplasm) | H2O + Phosphatidylglycerol (ditetradec-7-enoyl, n-C14:1) => 1-Acyl-sn-glycero-3-phosphoglycerol (n-C14:1) + H+ + Tetradecenoate (n-C14:1) | periplasm | - | - | -
Lysophospholipase L1 (2-acylglycerophosphoglycerol, n-C14:1) (periplasm) | 1-Acyl-sn-glycero-3-phosphoglycerol (n-C14:1) + H2O => Glycerophosphoglycerol + H+ + Tetradecenoate (n-C14:1) | periplasm | - | WP_066803427.1 | -
Phosphatidylglycerol phosphate phosphatase (periplasm, n-C16:0) | H2O + Phosphatidylglycerophosphate (dihexadecanoyl, n-C16:0) => Phosphatidylglycerol (dihexadecanoyl, n-C16:0) + Phosphate | periplasm | 3.1.3.27 | WP_066803808.1 | -
Phosphatidylglycerol phosphate phosphatase (periplasm, n-C16:1) | H2O + Phosphatidylglycerophosphate (dihexadec-9-enoyl, n-C16:1) => Phosphatidylglycerol (dihexadec-9-enoyl, n-C16:1) + Phosphate | periplasm | 3.1.3.27 | WP_066803808.1 | -
Phosphatidylglycerol phosphate phosphatase (periplasm, n-C18:0) | H2O + Phosphatidylglycerophosphate (dioctadecanoyl, n-C18:0) => Phosphatidylglycerol (dioctadecanoyl, n-C18:0) + Phosphate | periplasm | 3.1.3.27 | WP_066803808.1 | -
Phosphatidylglycerol phosphate phosphatase (periplasm, n-C18:1) | H2O + Phosphatidylglycerophosphate (dioctadec-11-enoyl, n-C18:1) => Phosphatidylglycerol (dioctadec-11-enoyl, n-C18:1) + Phosphate | periplasm | 3.1.3.27 | WP_066803808.1 | -
Phospholipase A2 (phosphatidate, n-C14:0) (periplasm) | H2O + 1,2-ditetradecanoyl-sn-glycerol 3-phosphate => 1-tetradecanoyl-sn-glycerol 3-phosphate + H+ + Tetradecanoate (n-C14:0) | periplasm | 3.1.1.4 | - | -
Lysophospholipase L1 (2-acylglycerophosphotidate, n-C14:0) (periplasm) | 1-tetradecanoyl-sn-glycerol 3-phosphate + H2O => Glycerol 3-phosphate + H+ + Tetradecanoate (n-C14:0) | periplasm | 3.1.1.5 | WP_066803427.1 | -
Phospholipase A2 (phosphatidate, n-C14:1) (periplasm) | H2O + 1,2-ditetradec-7-enoyl-sn-glycerol 3-phosphate => 1-tetradec-7-enoyl-sn-glycerol 3-phosphate + H+ + Tetradecenoate (n-C14:1) | periplasm | 3.1.1.4 | - | -
Lysophospholipase L1 (2-acylglycerophosphotidate, n-C14:1) (periplasm) | 1-tetradec-7-enoyl-sn-glycerol 3-phosphate + H2O => Glycerol 3-phosphate + H+ + Tetradecenoate (n-C14:1) | periplasm | 3.1.1.5 | WP_066803427.1 | -
Phospholipase A2 (phosphatidylethanolamine, n-C12:0) (periplasm) | H2O + Phosphatidylethanolamine (didodecanoyl, n-C12:0) => 1-Acyl-sn-glycero-3-phosphoethanolamine (n-C12:0) + Dodecanoate (n-C12:0) + H+ | periplasm | - | - | -
Lysophospholipase L1 (2-acylglycerophosphoethanolamine, n-C12:0) (periplasm) | 1-Acyl-sn-glycero-3-phosphoethanolamine (n-C12:0) + H2O => Dodecanoate (n-C12:0) + Sn-Glycero-3-phosphoethanolamine + H+ | periplasm | - | WP_066803427.1 | -
Phospholipase A2 (phosphatidylethanolamine, n-C14:0) (periplasm) | H2O + Phosphatidylethanolamine (ditetradecanoyl, n-C14:0) => 1-Acyl-sn-glycero-3-phosphoethanolamine (n-C14:0) + H+ + Tetradecanoate (n-C14:0) | periplasm | - | - | -
Lysophospholipase L1 (2-acylglycerophosphoethanolamine, n-C14:0) (periplasm) | 1-Acyl-sn-glycero-3-phosphoethanolamine (n-C14:0) + H2O => Sn-Glycero-3-phosphoethanolamine + H+ + Tetradecanoate (n-C14:0) | periplasm | - | WP_066803427.1 | -
Phospholipase A2 (phosphatidylethanolamine, n-C14:1) (periplasm) | H2O + Phosphatidylethanolamine (ditetradec-7-enoyl, n-C14:1) => 1-Acyl-sn-glycero-3-phosphoethanolamine (n-C14:1) + H+ + Tetradecenoate (n-C14:1) | periplasm | - | - | -
Lysophospholipase L1 (2-acylglycerophosphoethanolamine, n-C14:1) (periplasm) | 1-Acyl-sn-glycero-3-phosphoethanolamine (n-C14:1) + H2O => Sn-Glycero-3-phosphoethanolamine + H+ + Tetradecenoate (n-C14:1) | periplasm | - | WP_066803427.1 | -
Phospholipase A2 (phosphatidylethanolamine, n-C16:0) (periplasm) | H2O + Phosphatidylethanolamine (dihexadecanoyl, n-C16:0) => 1-Acyl-sn-glycero-3-phosphoethanolamine (n-C16:0) + H+ + Hexadecanoate (n-C16:0) | periplasm | - | - | -
Lysophospholipase L1 (2-acylglycerophosphoethanolamine, n-C16:0) (periplasm) | 1-Acyl-sn-glycero-3-phosphoethanolamine (n-C16:0) + H2O => Sn-Glycero-3-phosphoethanolamine + H+ + Hexadecanoate (n-C16:0) | periplasm | - | WP_066803427.1 | -
Phospholipase A2 (phosphatidylethanolamine, n-C16:1) (periplasm) | H2O + Phosphatidylethanolamine (dihexadec-9enoyl, n-C16:1) => 1-Acyl-sn-glycero-3-phosphoethanolamine (n-C16:1) + H+ + Hexadecenoate (n-C16:1) | periplasm | - | - | -
Lysophospholipase L1 (2-acylglycerophosphoethanolamine, n-C16:1) (periplasm) | 1-Acyl-sn-glycero-3-phosphoethanolamine (n-C16:1) + H2O => Sn-Glycero-3-phosphoethanolamine + H+ + Hexadecenoate (n-C16:1) | periplasm | - | WP_066803427.1 | -
Phospholipase A2 (phosphatidylethanolamine, n-C18:0) (periplasm) | H2O + Phosphatidylethanolamine (dioctadecanoyl, n-C18:0) => 1-Acyl-sn-glycero-3-phosphoethanolamine (n-C18:0) + H+ + Octadecanoate (n-C18:0) | periplasm | - | - | -
Lysophospholipase L1 (2-acylglycerophosphoethanolamine, n-C18:0) (periplasm) | 1-Acyl-sn-glycero-3-phosphoethanolamine (n-C18:0) + H2O => Sn-Glycero-3-phosphoethanolamine + H+ + Octadecanoate (n-C18:0) | periplasm | - | WP_066803427.1 | -
Phospholipase A2 (phosphatidylethanolamine, n-C18:1) (periplasm) | H2O + Phosphatidylethanolamine (dioctadec-11-enoyl, n-C18:1) => 1-Acyl-sn-glycero-3-phosphoethanolamine (n-C18:1) + H+ + Octadecenoate (n-C18:1) | periplasm | - | - | -
Lysophospholipase L1 (2-acylglycerophosphoethanolamine, n-C18:1) (periplasm) | 1-Acyl-sn-glycero-3-phosphoethanolamine (n-C18:1) + H2O => Sn-Glycero-3-phosphoethanolamine + H+ + Octadecenoate (n-C18:1) | periplasm | - | WP_066803427.1 | -